Pathway: Starch and sucrose metabolism - Novosphingobium humi
KEGG pathway nhum00500
Organism: Novosphingobium humi (Prokaryotes > Bacteria > Alphaproteobacteria > Novosphingobium)
Genes are placed on KEGG's reference pathway by orthology. The organism may not use every step.
Only part of this genome's gene assignments is listed here.
Class: Metabolism > Carbohydrate metabolism

Glycogen biosynthesis, glucose-1P => glycogen/starch (module M00854, complete in this genome):
(1) D-Glucose 1-phosphate => UDP-glucose. UTP + D-Glucose 1-phosphate <=> Diphosphate + UDP-glucose (R00289, EC 2.7.7.9). Catalysed by UTP--glucose-1-phosphate uridylyltransferase: galU (PQ457_15375).
(2) UDP-glucose => Amylose. Reaction R00292.
(3) From the substrate of step 1: D-Glucose 1-phosphate => ADP-glucose. ATP + D-Glucose 1-phosphate <=> Diphosphate + ADP-glucose (R00948, EC 2.7.7.27). Catalysed by glucose-1-phosphate adenylyltransferase: glgC (PQ457_03365).
(4) ADP-glucose => Amylose. ADP-glucose + Amylose <=> ADP + Amylose (R02421, EC 2.4.1.21). Catalysed by starch synthase: glgA (PQ457_03370).
(5) Amylose <=> Starch (R02110, EC 2.4.1.18). Catalysed by 1,4-alpha-glucan branching enzyme: glgB (PQ457_03360).

Glycogen degradation, glycogen => glucose-6P (module M00855, partly present):
(1) Starch => D-Glucose 1-phosphate. Starch + Orthophosphate <=> Amylose + D-Glucose 1-phosphate (R02111, EC 2.4.1.1). Catalysed by glycogen phosphorylase: PQ457_03355; glycogen debranching enzyme: glgX (PQ457_03380).
(2) D-Glucose 1-phosphate <=> D-Glucose 6-phosphate (R08639, EC 5.4.2.2). Catalysed by phosphoglucomutase: PQ457_03375.

Further reactions:
* D-Glucose 1-phosphate => CDP-glucose. CTP + D-Glucose 1-phosphate <=> Diphosphate + CDP-glucose (R00956, EC 2.7.7.33). Catalysed by glucose-1-phosphate cytidylyltransferase: rfbF (PQ457_09210), rfbF (PQ457_20540).
* D-Glucose 6-phosphate <=> D-Fructose 6-phosphate (R00771, EC 5.3.1.9). Catalysed by glucose-6-phosphate isomerase: pgi (PQ457_12175).
* UDP-glucose + D-Glucose 6-phosphate => alpha,alpha'-Trehalose 6-phosphate. UDP-glucose + alpha-D-Glucose 6-phosphate <=> UDP + alpha,alpha'-Trehalose 6-phosphate (R02737, EC 2.4.1.15). Catalysed by trehalose 6-phosphate synthase: PQ457_09435.
* alpha,alpha'-Trehalose 6-phosphate => alpha,alpha-Trehalose. alpha,alpha'-Trehalose 6-phosphate + H2O <=> alpha,alpha-Trehalose + Orthophosphate (R02778, EC 3.1.3.12). Catalysed by trehalose 6-phosphate phosphatase: otsB (PQ457_09425).
* Cellobiose => D-Glucose. Cellobiose + H2O <=> 2 D-Glucose (R00306, EC 3.2.1.21). Catalysed by beta-glucosidase: PQ457_01995, PQ457_15025, PQ457_16905, PQ457_17405, PQ457_21575; beta-glucosidase: PQ457_12760, PQ457_12905.
* Cellodextrin => Cellobiose + D-Glucose. Cellodextrin + (n-2) H2O <=> (n-2) D-Glucose + Cellobiose (R02887, EC 3.2.1.21). Catalysed by beta-glucosidase: PQ457_01995, PQ457_15025, PQ457_16905, PQ457_17405, PQ457_21575; beta-glucosidase: PQ457_12760, PQ457_12905.
* Maltose => D-Glucose. Maltose + H2O <=> 2 D-Glucose (R00028, EC 3.2.1.20). Catalysed by alpha-glucosidase: PQ457_03060, PQ457_03065, PQ457_03350, PQ457_20380, PQ457_21405.
* Sucrose => D-Glucose + D-Fructose. Sucrose + H2O <=> D-Fructose + D-Glucose (R00801, EC 3.2.1.20). Catalysed by alpha-glucosidase: PQ457_03060, PQ457_03065, PQ457_03350, PQ457_20380, PQ457_21405.
* D-Fructose => D-Fructose 6-phosphate. ATP + D-Fructose <=> ADP + D-Fructose 6-phosphate (R00760, EC 2.7.1.4). Catalysed by fructokinase: PQ457_09585, PQ457_17715.
* UDP-glucose => Cellulose. UDP-glucose + Cellulose <=> UDP + Cellulose (R02889, EC 2.4.1.12). Catalysed by cellulose synthase (UDP-forming): bcsA (PQ457_14175).
* beta-D-Glucoside => D-Glucose. beta-D-Glucoside + H2O <=> D-Glucose + ROH (R03527, EC 3.2.1.21). Catalysed by beta-glucosidase: PQ457_01995, PQ457_15025, PQ457_16905, PQ457_17405, PQ457_21575; beta-glucosidase: PQ457_12760, PQ457_12905.

Modules complete in this genome:
* Glycogen biosynthesis, glucose-1P => glycogen/starch (M00854)
